A KEGG organism pathway
Organism: Clarias gariepinus (North African catfish) (Eukaryotes > Animals > Fishes > Siluriformes)
Derived from the reference map by orthology, which does not show that the pathway is active here.

## Reaction sequence 1
(1) L-Tyrosine => 3,4-Dihydroxy-L-phenylalanine. L-Tyrosine + Oxygen <=> 3,4-Dihydroxy-L-phenylalanine + H2O (R00731, EC 1.14.18.1). Catalysed by tyrosinase: 128505556, tyr (128533062). Alternatively: Tetrahydrobiopterin + L-Tyrosine + Oxygen <=> 3,4-Dihydroxy-L-phenylalanine + Dihydrobiopterin + H2O (R01815, EC 1.14.16.2). Catalysed by tyrosine 3-monooxygenase: th (128508216), th2 (128534241).
(2) 3,4-Dihydroxy-L-phenylalanine => Dopamine. 3,4-Dihydroxy-L-phenylalanine <=> Dopamine + CO2 (R02080, EC 4.1.1.28). Catalysed by aromatic-L-amino-acid/L-tryptophan decarboxylase: ddc (128519791).
(3) Dopamine => L-Noradrenaline. Dopamine + 2 Ascorbate + Oxygen <=> L-Noradrenaline + 2 Monodehydroascorbate + H2O (R02535, EC 1.14.17.1). Catalysed by dopamine beta-monooxygenase: dbh (128505653).
(4) L-Noradrenaline => L-Adrenaline. S-Adenosyl-L-methionine + L-Noradrenaline <=> S-Adenosyl-L-homocysteine + L-Adrenaline (R02533, EC 2.1.1.28). Catalysed by phenylethanolamine N-methyltransferase: 128541618.

## Reaction sequence 2
(1) L-Tyrosine => 3-Iodo-L-tyrosine. Hydroiodic acid + 3-Iodo-L-tyrosine <=> Iodine + L-Tyrosine (R03539, EC 1.11.1.8). Catalysed by thyroid peroxidase: epx (128517001), tpo (128535754).
(2) 3-Iodo-L-tyrosine => 3,5-Diiodo-L-tyrosine. Hydroiodic acid + 3,5-Diiodo-L-tyrosine <=> 3-Iodo-L-tyrosine + Iodine (R03973, EC 1.11.1.8). Catalysed by thyroid peroxidase: epx, tpo.
(3) 3,5-Diiodo-L-tyrosine => Triiodothyronine. 3-Iodo-L-tyrosine + 3,5-Diiodo-L-tyrosine + Hydrogen peroxide <=> Triiodothyronine + Dehydroalanine + 2 H2O (R03953, EC 1.11.1.8). Catalysed by thyroid peroxidase: epx, tpo.
(4) From the product of step 2: 3,5-Diiodo-L-tyrosine => Thyroxine. 2 3,5-Diiodo-L-tyrosine + Hydrogen peroxide <=> Thyroxine + Dehydroalanine + 2 H2O (R03208, EC 1.11.1.8). Catalysed by thyroid peroxidase: epx, tpo.

## Reaction sequence 3 (genes listed for only part of it)
(1) L-Tyrosine => 3-(4-Hydroxyphenyl)pyruvate. L-Tyrosine + 2-Oxoglutarate <=> 3-(4-Hydroxyphenyl)pyruvate + L-Glutamate (R00734, EC 2.6.1.1, 2.6.1.5). Catalysed by tyrosine aminotransferase: tat (128527546); aspartate aminotransferase, cytoplasmic: got1 (128529497), got1l1 (128529764); aspartate aminotransferase, mitochondrial: got2a (128528308). Alternatively: L-Tyrosine + H2O + Oxygen <=> 3-(4-Hydroxyphenyl)pyruvate + Ammonia + Hydrogen peroxide (R00729, EC 1.4.3.2). Catalysed by L-amino-acid oxidase: 128532807.
(2) 3-(4-Hydroxyphenyl)pyruvate => Homogentisate. Reaction R02521. No gene is listed for this step.
(3) Homogentisate => 4-Maleylacetoacetate. Homogentisate + Oxygen <=> 4-Maleylacetoacetate (R02519, EC 1.13.11.5). Catalysed by homogentisate 1,2-dioxygenase: hgd (128514481).
(4) 4-Maleylacetoacetate <=> 4-Fumarylacetoacetate (R03181, EC 5.2.1.2). Catalysed by maleylacetoacetate isomerase: gstz1 (128536323).
(5) 4-Fumarylacetoacetate => Acetoacetate + Fumarate. Acetoacetate + Fumarate <=> 4-Fumarylacetoacetate + H2O (R01364, EC 3.7.1.2). Catalysed by fumarylacetoacetase: fah (128542870).

## Further reactions
- 3,4-Dihydroxyphenylacetaldehyde => 3,4-Dihydroxyphenylacetate. 3,4-Dihydroxyphenylacetaldehyde + NAD+ + H2O <=> 3,4-Dihydroxyphenylacetate + NADH + H+ (R03300, EC 1.2.1.5). Catalysed by aldehyde dehydrogenase (NAD(P)+): aldh3b1 (128544773).
- 3,4-Dihydroxyphenylacetate => Homovanillate. S-Adenosyl-L-methionine + 3,4-Dihydroxyphenylacetate <=> S-Adenosyl-L-homocysteine + Homovanillate (R03304, EC 2.1.1.6). Catalysed by catechol O-methyltransferase: 128530826.
- 3,4-Dihydroxyphenylacetaldehyde => 3,4-Dihydroxyphenylacetate. 3,4-Dihydroxyphenylacetaldehyde + NADP+ + H2O <=> 3,4-Dihydroxyphenylacetate + NADPH + H+ (R03302, EC 1.2.1.5). Catalysed by aldehyde dehydrogenase (NAD(P)+): aldh3b1.
- L-Dopachrome <=> 5,6-Dihydroxyindole-2-carboxylate (R03673, EC 5.3.3.12). Catalysed by dopachrome tautomerase: dct (128523749).
- 5,6-Dihydroxyindole-2-carboxylate => 5,6-Indolequinone-2-carboxylic acid. 2 5,6-Dihydroxyindole-2-carboxylate + Oxygen <=> 2 5,6-Indolequinone-2-carboxylic acid + 2 H2O (R08965, EC 1.14.18.-). Catalysed by tyrosinase-related protein 1: 128508217, tyrp1b (128508653).
- 5,6-Dihydroxyindole => Indole-5,6-quinone. 2 5,6-Dihydroxyindole + Oxygen <=> 2 Indole-5,6-quinone + 2 H2O (R04884, EC 1.14.18.1). Catalysed by tyrosinase: 128505556, tyr.
- L-Tyrosine => Tyramine. L-Tyrosine <=> Tyramine + CO2 (R00736, EC 4.1.1.28). Catalysed by aromatic-L-amino-acid/L-tryptophan decarboxylase: ddc.
- Tyramine => 4-Hydroxyphenylacetaldehyde. Tyramine + H2O + Oxygen <=> 4-Hydroxyphenylacetaldehyde + Ammonia + Hydrogen peroxide (R02382, EC 1.4.3.21, 1.4.3.4). Catalysed by monoamine oxidase: si:ch211-127i16.2 (128505508), maoa (128524576); primary-amine oxidase: aoc2 (128544875).
- 4-Hydroxyphenylacetaldehyde <=> 4-Hydroxyphenylacetate. 4-Hydroxyphenylacetaldehyde + NAD+ + H2O <=> 4-Hydroxyphenylacetate + NADH + H+ (R02695, EC 1.2.1.5). Catalysed by aldehyde dehydrogenase (NAD(P)+): aldh3b1.
- 3-Fumarylpyruvate => Pyruvate + Fumarate. 3-Fumarylpyruvate + H2O <=> Fumarate + Pyruvate (R01085, EC 3.7.1.5). Catalysed by acylpyruvate hydrolase: fahd1 (128544182).
- Gentisate aldehyde => 2,5-Dihydroxybenzoate. 2,5-Dihydroxybenzoate + Hydrogen peroxide <=> Gentisate aldehyde + Oxygen + H2O (R02657, EC 1.2.3.1). Catalysed by aldehyde oxidase: aox6 (128518868).
- 4-Hydroxyphenylacetaldehyde <=> 4-Hydroxyphenylacetate. 4-Hydroxyphenylacetaldehyde + NADP+ + H2O <=> 4-Hydroxyphenylacetate + NADPH + H+ (R02697, EC 1.2.1.5). Catalysed by aldehyde dehydrogenase (NAD(P)+): aldh3b1.
- L-Tyrosine => Dopaquinone. 3,4-Dihydroxy-L-phenylalanine + L-Tyrosine + Oxygen <=> Dopaquinone + 3,4-Dihydroxy-L-phenylalanine + H2O (R02078, EC 1.14.18.1). Catalysed by tyrosinase: 128505556, tyr.
- 3-(4-Hydroxyphenyl)pyruvate <=> 2-Hydroxy-3-(4-hydroxyphenyl)propenoate (R03342, EC 5.3.2.1). Catalysed by phenylpyruvate tautomerase: mif (128531452).
- Dopamine => 3,4-Dihydroxyphenylacetaldehyde. Dopamine + H2O + Oxygen <=> 3,4-Dihydroxyphenylacetaldehyde + Ammonia + Hydrogen peroxide (R04300, EC 1.4.3.21, 1.4.3.4). Catalysed by monoamine oxidase: si:ch211-127i16.2, maoa; primary-amine oxidase: aoc2.
- Dopamine => 3-Methoxytyramine. S-Adenosyl-L-methionine + Dopamine <=> S-Adenosyl-L-homocysteine + 3-Methoxytyramine (R04301, EC 2.1.1.6). Catalysed by catechol O-methyltransferase: 128530826.
- 3-Methoxytyramine => 3-Methoxy-4-hydroxyphenylacetaldehyde. 3-Methoxytyramine + H2O + Oxygen <=> 3-Methoxy-4-hydroxyphenylacetaldehyde + Hydrogen peroxide + Ammonia (R04890, EC 1.4.3.4). Catalysed by monoamine oxidase: si:ch211-127i16.2, maoa.
- 3-Methoxy-4-hydroxyphenylacetaldehyde => Homovanillate. 3-Methoxy-4-hydroxyphenylacetaldehyde + NAD+ + H2O <=> Homovanillate + NADH + H+ (R04888, EC 1.2.1.5). Catalysed by aldehyde dehydrogenase (NAD(P)+): aldh3b1.
- 3-Methoxy-4-hydroxyphenylacetaldehyde => Homovanillate. 3-Methoxy-4-hydroxyphenylacetaldehyde + NADP+ + H2O <=> Homovanillate + NADPH + H+ (R04889, EC 1.2.1.5). Catalysed by aldehyde dehydrogenase (NAD(P)+): aldh3b1.
- L-Noradrenaline => 3,4-Dihydroxymandelaldehyde. L-Noradrenaline + H2O + Oxygen <=> 3,4-Dihydroxymandelaldehyde + Ammonia + Hydrogen peroxide (R02532, EC 1.4.3.4). Catalysed by monoamine oxidase: si:ch211-127i16.2, maoa.
- 3,4-Dihydroxymandelaldehyde <=> 3,4-Dihydroxymandelate. 3,4-Dihydroxymandelaldehyde + NAD+ + H2O <=> 3,4-Dihydroxymandelate + NADH + H+ (R04882, EC 1.2.1.5). Catalysed by aldehyde dehydrogenase (NAD(P)+): aldh3b1.
- 3,4-Dihydroxymandelate <=> 3-Methoxy-4-hydroxymandelate. S-Adenosyl-L-methionine + 3,4-Dihydroxymandelate <=> S-Adenosyl-L-homocysteine + 3-Methoxy-4-hydroxymandelate (R04887, EC 2.1.1.6). Catalysed by catechol O-methyltransferase: 128530826.
- 3,4-Dihydroxymandelaldehyde <=> 3,4-Dihydroxymandelate. 3,4-Dihydroxymandelaldehyde + NADP+ + H2O <=> 3,4-Dihydroxymandelate + NADPH + H+ (R04883, EC 1.2.1.5). Catalysed by aldehyde dehydrogenase (NAD(P)+): aldh3b1.
- L-Noradrenaline => L-Normetanephrine. S-Adenosyl-L-methionine + L-Noradrenaline <=> S-Adenosyl-L-homocysteine + L-Normetanephrine (R02534, EC 2.1.1.6). Catalysed by catechol O-methyltransferase: 128530826.
- L-Normetanephrine => 3-Methoxy-4-hydroxyphenylglycolaldehyde. L-Normetanephrine + H2O + Oxygen <=> 3-Methoxy-4-hydroxyphenylglycolaldehyde + Ammonia + Hydrogen peroxide (R04893, EC 1.4.3.4). Catalysed by monoamine oxidase: si:ch211-127i16.2, maoa.
- 3-Methoxy-4-hydroxyphenylglycolaldehyde => 3-Methoxy-4-hydroxymandelate. 3-Methoxy-4-hydroxyphenylglycolaldehyde + NAD+ + H2O <=> 3-Methoxy-4-hydroxymandelate + NADH + H+ (R04891, EC 1.2.1.5). Catalysed by aldehyde dehydrogenase (NAD(P)+): aldh3b1.
- 3-Methoxy-4-hydroxyphenylglycolaldehyde => 3-Methoxy-4-hydroxymandelate. 3-Methoxy-4-hydroxyphenylglycolaldehyde + NADP+ + H2O <=> 3-Methoxy-4-hydroxymandelate + NADPH + H+ (R04892, EC 1.2.1.5). Catalysed by aldehyde dehydrogenase (NAD(P)+): aldh3b1.
- L-Adrenaline => 3,4-Dihydroxymandelaldehyde. L-Adrenaline + H2O + Oxygen <=> 3,4-Dihydroxymandelaldehyde + Methylamine + Hydrogen peroxide (R02919, EC 1.4.3.4). Catalysed by monoamine oxidase: si:ch211-127i16.2, maoa.
- L-Adrenaline => L-Metanephrine. S-Adenosyl-L-methionine + L-Adrenaline <=> S-Adenosyl-L-homocysteine + L-Metanephrine (R02920, EC 2.1.1.6). Catalysed by catechol O-methyltransferase: 128530826.
- L-Metanephrine => 3-Methoxy-4-hydroxyphenylglycolaldehyde. L-Metanephrine + H2O + Oxygen <=> 3-Methoxy-4-hydroxyphenylglycolaldehyde + Hydrogen peroxide + Methylamine (R04894, EC 1.4.3.4). Catalysed by monoamine oxidase: si:ch211-127i16.2, maoa.
- 3,4-Dihydroxyphenylethyleneglycol <=> 3,4-Dihydroxymandelaldehyde. 3,4-Dihydroxyphenylethyleneglycol + NAD+ <=> 3,4-Dihydroxymandelaldehyde + NADH + H+ (R04880, EC 1.1.1.1). Catalysed by S-(hydroxymethyl)glutathione dehydrogenase / alcohol dehydrogenase: 128531489.
- 3,4-Dihydroxyphenylethyleneglycol => 3-Methoxy-4-hydroxyphenylethyleneglycol. S-Adenosyl-L-methionine + 3,4-Dihydroxyphenylethyleneglycol <=> S-Adenosyl-L-homocysteine + 3-Methoxy-4-hydroxyphenylethyleneglycol (R04881, EC 2.1.1.6). Catalysed by catechol O-methyltransferase: 128530826.

The pathway described above: Tyrosine metabolism - Clarias gariepinus (North African catfish)
KEGG pathway cgar00350
Class: Metabolism > Amino acid metabolism

## Modules complete in this genome
- Thyroid hormone biosynthesis, tyrosine => triiodothyronine/thyroxine (M00043)
- Catecholamine biosynthesis, tyrosine => dopamine => noradrenaline => adrenaline (M00042)
